Citric acid cycle in Bacteroides stercoris ERR2230103
Subsystem of AGORA2 Bacteroides stercoris ERR2230103, a genome-scale metabolic model of Bacteroides stercoris ERR2230103, version 2.01. It holds 16 reactions and 14 genes.

1. aconitase (half-reaction A, Citrate hydro-lyase), EC 4.2.1.3
   Citrate <=> cis-Aconitate + H2O  (cytosol)
   Genes: ERR2230103.contigs.RAST.CDS.3009 and unknown gene

2. aconitase (half-reaction B, Isocitrate hydro-lyase), EC 4.2.1.3
   cis-Aconitate + H2O <=> Isocitrate  (cytosol)
   Genes: unknown gene and ERR2230103.contigs.RAST.CDS.3009

3. isocitrate dehydrogenase NAD, EC 1.1.1.41
   Isocitrate + NAD+ <=> 2-Oxoglutarate + CO2 + NADH  (cytosol)

4. isocitrate dehydrogenase (NADP), EC 1.1.1.42
   Isocitrate + NADP+ <=> 2-Oxoglutarate + CO2 + NADPH  (cytosol)

5. 2-oxoglutarate synthase (rev), EC 1.2.7.3
   CO2 + Reduced ferredoxin + Succinyl-CoA <=> 2-Oxoglutarate + CoA + Oxidized ferredoxin + H+  (cytosol)
   Genes: (ERR2230103.contigs.RAST.CDS.251 or ERR2230103.contigs.RAST.CDS.2055) or ERR2230103.contigs.RAST.CDS.248 or (ERR2230103.contigs.RAST.CDS.249 or ERR2230103.contigs.RAST.CDS.2056) or ERR2230103.contigs.RAST.CDS.252

6. Oxaloacetate synthase, reversible, EC 2.3.3.1, 2.3.3.3, 4.1.3.7
   Citrate + CoA + H+ <=> Acetyl-CoA + H2O + Oxaloacetate  (cytosol)
   Genes: ERR2230103.contigs.RAST.CDS.3011

7. Malate Dehydrogenase, EC 1.1.1.299, 1.1.1.37
   L-malate + NAD+ <=> H+ + NADH + Oxaloacetate  (cytosol)
   Genes: ERR2230103.contigs.RAST.CDS.3253 or ERR2230103.contigs.RAST.CDS.700

8. phosphoenolpyruvate carboxykinase, EC 4.1.1.49
   ATP + Oxaloacetate <=> ADP + CO2 + Phosphoenolpyruvate  (cytosol)
   Genes: ERR2230103.contigs.RAST.CDS.2062

9. succinate dehyrdogenase, EC 1.3.99.1
   FADH2 + Ubiquinone-8 <=> FAD + Ubiquinol-8  (cytosol)
   Genes: ERR2230103.contigs.RAST.CDS.192 and ERR2230103.contigs.RAST.CDS.191

10. fumarate reductase, EC 1.3.99.1
   Fumarate + Menaquinol 8 => Menaquinone 8 + Succinate  (cytosol)
   Genes: ERR2230103.contigs.RAST.CDS.191 or (ERR2230103.contigs.RAST.CDS.192 and ERR2230103.contigs.RAST.CDS.191)

11. succinate dehydrogenase, EC 1.3.5.2
   FAD + Succinate <=> FADH2 + Fumarate  (cytosol)
   Genes: unknown gene and ERR2230103.contigs.RAST.CDS.191 and ERR2230103.contigs.RAST.CDS.192

12. fumarate reductase, EC 1.3.99.1
   2-Demethylmenaquinol 8 + Fumarate => 2-Demethylmenaquinone 8 + Succinate  (cytosol)
   Genes: ERR2230103.contigs.RAST.CDS.191 or (ERR2230103.contigs.RAST.CDS.191 and ERR2230103.contigs.RAST.CDS.192)

13. succinate dehydrogenase (irreversible), EC 1.3.5.2
   Ubiquinone-8 + Succinate => Fumarate + Ubiquinol-8  (cytosol)
   Genes: ERR2230103.contigs.RAST.CDS.191 or (ERR2230103.contigs.RAST.CDS.191 and ERR2230103.contigs.RAST.CDS.192)

14. fumarate reductase, EC 1.3.99.1
   Fumarate + Ubiquinol-8 => Ubiquinone-8 + Succinate  (cytosol)

15. succinyl-CoA synthetase (ADP-forming), EC 6.2.1.5
   ATP + CoA + Succinate <=> ADP + phosphate + Succinyl-CoA  (cytosol)

16. Fumarase, EC 4.2.1.2
   Fumarate + H2O <=> L-malate  (cytosol)
   Genes: ERR2230103.contigs.RAST.CDS.2524

Genes: ERR2230103.contigs.RAST.CDS.3009, ERR2230103.contigs.RAST.CDS.191, ERR2230103.contigs.RAST.CDS.192, ERR2230103.contigs.RAST.CDS.2524, ERR2230103.contigs.RAST.CDS.3253, ERR2230103.contigs.RAST.CDS.700, ERR2230103.contigs.RAST.CDS.3011, ERR2230103.contigs.RAST.CDS.251, ERR2230103.contigs.RAST.CDS.2055, ERR2230103.contigs.RAST.CDS.248, ERR2230103.contigs.RAST.CDS.249, ERR2230103.contigs.RAST.CDS.2056, ERR2230103.contigs.RAST.CDS.252, ERR2230103.contigs.RAST.CDS.2062